Organism: Selaginella moellendorffii
Source: MapMan bin assignment (PLAZA 5.0)

Genes assigned to this bin (3):
- SMO347G0322
- SMO361G0577
- SMO361G0624

MapMan bin: Protein biosynthesis > aminoacyl-tRNA synthetase activities > glutamine-tRNA ligase
Identifier: 17.2.6
Parent bin: Protein biosynthesis > aminoacyl-tRNA synthetase activities
